Lipoprotein biosynthesis (diacylglyceryl transfer) in Photobacterium indicum

Class: Protein modification. Proteins placed by automatic annotation (unreviewed entries).

Member: phosphatidylglycerol--prolipoprotein diacylglyceryl transferase (EC 2.5.1.145). Genes: lgt (C9J47_19040, A0A2T3L507)
  L-cysteinyl-[prolipoprotein] + a 1,2-diacyl-sn-glycero-3-phospho-(1'-sn-glycerol) = an S-1,2-diacyl-sn-glyceryl-L-cysteinyl-[prolipoprotein] + sn-glycerol 1-phosphate + H(+) [RHEA:56712]
